Glutathione metabolism - Xanthobacter dioxanivorans
KEGG pathway xdi00480
Organism: Xanthobacter dioxanivorans (Prokaryotes > Bacteria > Alphaproteobacteria > Xanthobacter)
The steps and any description are KEGG's general ones. This genome's genes are matched to them by orthology.
Class: Metabolism > Metabolism of other amino acids

Glutathione biosynthesis, glutamate => glutathione (module M00118, complete in this genome)
Step 1: L-Glutamate => gamma-L-Glutamyl-L-cysteine. ATP + L-Glutamate + L-Cysteine <=> ADP + Orthophosphate + gamma-L-Glutamyl-L-cysteine (R00894, EC 6.3.2.2). Catalysed by glutamate---cysteine ligase: EZH22_22750; glutamate---cysteine ligase / carboxylate-amine ligase: EZH22_22920.
Step 2: gamma-L-Glutamyl-L-cysteine => Glutathione. ATP + gamma-L-Glutamyl-L-cysteine + Glycine <=> ADP + Orthophosphate + Glutathione (R00497, EC 6.3.2.3). Catalysed by glutathione synthase: gshB (EZH22_06525).

Further reactions
- 5-Oxoproline => L-Glutamate. ATP + 5-Oxoproline + 2 H2O <=> ADP + Orthophosphate + L-Glutamate (R00251, EC 3.5.2.9). Catalysed by 5-oxoprolinase (ATP-hydrolysing): EZH22_14690.
- NADPH + Glutathione disulfide => NADP+ + Glutathione. 2 Glutathione + NADP+ <=> Glutathione disulfide + NADPH + H+ (R00115, EC 1.8.1.7). Catalysed by glutathione reductase (NADPH): gor (EZH22_17290), gor (EZH22_29645).
- Glutathione => Glutathione disulfide. Hydrogen peroxide + 2 Glutathione <=> Glutathione disulfide + 2 H2O (R00274, EC 1.11.1.9). Catalysed by glutathione peroxidase: EZH22_10565.
- Glutathione => Cys-Gly + L-Glutamate. Glutathione + H2O <=> Cys-Gly + L-Glutamate (R00494, EC 3.4.19.13). Catalysed by gamma-glutamyltranspeptidase / glutathione hydrolase: EZH22_02280, EZH22_10615.
- Cys-Gly => Glycine + L-Cysteine. Cys-Gly + H2O <=> L-Cysteine + Glycine (R00899, EC 3.4.11.1). Catalysed by leucyl aminopeptidase: EZH22_04955, EZH22_26465.
- Glutathione + L-Amino acid => (5-L-Glutamyl)-L-amino acid + Cys-Gly. Glutathione + L-Amino acid <=> Cys-Gly + (5-L-Glutamyl)-L-amino acid (R01262, EC 2.3.2.2). Catalysed by gamma-glutamyltranspeptidase / glutathione hydrolase: EZH22_02280, EZH22_10615.
- RX + Glutathione => R-S-Glutathione. RX + Glutathione <=> Halide + R-S-Glutathione (R03522, EC 2.5.1.18). Catalysed by glutathione S-transferase: EZH22_00610, EZH22_03800, EZH22_04010, EZH22_05285, EZH22_06790, EZH22_07600, EZH22_08765, EZH22_14790, EZH22_14840.
- R-S-Glutathione => R-S-Cysteinylglycine + L-Glutamate. R-S-Glutathione + H2O <=> R-S-Cysteinylglycine + L-Glutamate (R03916, EC 2.3.2.2). Catalysed by gamma-glutamyltranspeptidase / glutathione hydrolase: EZH22_02280, EZH22_10615.
- R-S-Cysteinylglycine => S-Substituted L-cysteine + Glycine. R-S-Cysteinylglycine + H2O <=> S-Substituted L-cysteine + Glycine (R04951, EC 3.4.11.1). Catalysed by leucyl aminopeptidase: EZH22_04955, EZH22_26465.
- Glutathione <=> Cys-Gly + 5-Oxoproline (R11861, EC 4.3.2.7). Catalysed by glutathione-specific gamma-glutamylcyclotransferase: EZH22_08345, EZH22_26290.
- Glutathione => Glutathione disulfide. 2 Glutathione + ROOH <=> Glutathione disulfide + H2O + ROH (R12578, EC 1.11.1.27). Catalysed by glutaredoxin/glutathione-dependent peroxiredoxin: EZH22_03480.
- NADP+ => NADPH. Isocitrate + NADP+ <=> 2-Oxoglutarate + CO2 + NADPH + H+ (R00267, EC 1.1.1.42). Catalysed by isocitrate dehydrogenase: EZH22_23060.
- NADP+ => NADPH. beta-D-Glucose 6-phosphate + NADP+ <=> D-Glucono-1,5-lactone 6-phosphate + NADPH + H+ (R02736, EC 1.1.1.363, 1.1.1.49). Catalysed by glucose-6-phosphate 1-dehydrogenase: zwf (EZH22_16500).
- L-Ornithine => Putrescine. L-Ornithine <=> Putrescine + CO2 (R00670, EC 4.1.1.17). Catalysed by ornithine decarboxylase: EZH22_05485, EZH22_14820.

Modules complete in this genome
- Glutathione biosynthesis, glutamate => glutathione (M00118)
